Protoporphyrin-IX biosynthesis in Clostridium luticellarii

Class: Porphyrin-containing compound metabolism. Proteins placed by automatic annotation (unreviewed entries).

Sub-pathway: 5-aminolevulinate from L-glutamyl-tRNA(Glu)
Step 1 of 2: glutamyl-tRNA reductase (EC 1.2.1.70). Genes: hemA (CLLU_00120, A0A2T0BSG4)
  (S)-4-amino-5-oxopentanoate + tRNA(Glu) + NADP(+) = L-glutamyl-tRNA(Glu) + NADPH + H(+) [RHEA:12344]
Step 2 of 2: glutamate-1-semialdehyde 2,1-aminomutase (EC 5.4.3.8). Genes: hemL2 (CLLU_00110, A0A2T0BSQ0)
  (S)-4-amino-5-oxopentanoate = 5-aminolevulinate [RHEA:14265]

Sub-pathway: coproporphyrinogen-III from 5-aminolevulinate
Step 1 of 4: porphobilinogen synthase (EC 4.2.1.24). Genes: hemB (CLLU_19230, A0A2T0BMJ4)
  2 5-aminolevulinate = porphobilinogen + 2 H2O + H(+) [RHEA:24064]
